One subsystem of AGORA2 Klebsiella michiganensis 10 5250, a genome-scale metabolic model of Klebsiella michiganensis 10 5250, version 2.01: 11 reactions and 23 genes.
Reactions are grouped by the subsystem they have in other AGORA2 strains.

reaction | equation | compartment | EC | gene rule | PMID
Alanine glyoxylate aminotransferase (irreversible) | L-alanine + glyoxylate -> Glycine + Pyruvate | cytoplasm | 2.6.1.44 | Klebsiella_michiganensis_10_5250__.RAST.CDS.5459 and Klebsiella_michiganensis_10_5250__.RAST.CDS.5459 | -
Alanine Racemase | L-alanine <-> D-alanine | cytoplasm | 5.1.1.1 | Klebsiella_michiganensis_10_5250__.RAST.CDS.3758 or Klebsiella_michiganensis_10_5250__.RAST.CDS.1212 | -
D-alanine--D-alanine ligase (EC 6.3.2.4) | 2 D-alanine + ATP -> ADP + D-Alanyl-D-alanine + H+ + phosphate | cytoplasm | 6.3.2.4 | - | -
D-Amino acid dehydrogenase | D-alanine + FAD + H2O -> FADH2 + Ammonium + Pyruvate | cytoplasm | 1.4.99.1 | Klebsiella_michiganensis_10_5250__.RAST.CDS.1213 | -
Argininosuccinate Lyase | N(omega)-(L-Arginino)succinate <-> L-arginine + Fumarate | cytoplasm | 4.3.2.1 | Klebsiella_michiganensis_10_5250__.RAST.CDS.3548 | -
Argininosuccinate Synthase | L-aspartate + ATP + L-citrulline -> AMP + N(omega)-(L-Arginino)succinate + H+ + Diphosphate | cytoplasm | 6.3.4.5 | Klebsiella_michiganensis_10_5250__.RAST.CDS.2798 | -
Asparagine Synthase (Glutamine-Hydrolysing) | L-aspartate + ATP + L-glutamine + H2O -> AMP + L-asparagine + L-glutamate + H+ + Diphosphate | cytoplasm | 6.3.5.4 | Klebsiella_michiganensis_10_5250__.RAST.CDS.5903 or Klebsiella_michiganensis_10_5250__.RAST.CDS.5024 | -
L-Asparagine Amidohydrolase / Cyanoamino Acid Metabolism / Nitrogen Metabolism Ec:3.5.1.1 Ec:3.5.1.38 | L-asparagine + H2O -> L-aspartate + Ammonium | cytoplasm | 3.5.1.38 | Klebsiella_michiganensis_10_5250__.RAST.CDS.5631 | -
asparagine synthetase | L-aspartate + ATP + Ammonium -> AMP + L-asparagine + H+ + Diphosphate | cytoplasm | 6.3.1.1 | Klebsiella_michiganensis_10_5250__.RAST.CDS.3427 | -
L-aspartase | L-aspartate -> Fumarate + Ammonium | cytoplasm | 4.3.1.1 | Klebsiella_michiganensis_10_5250__.RAST.CDS.3836 | -
Aspartate Transaminase | 2-Oxoglutarate + L-aspartate <-> L-glutamate + Oxaloacetate | cytoplasm | 2.6.1.1 | Klebsiella_michiganensis_10_5250__.RAST.CDS.4911 or Klebsiella_michiganensis_10_5250__.RAST.CDS.5373 or Klebsiella_michiganensis_10_5250__.RAST.CDS.808 or Klebsiella_michiganensis_10_5250__.RAST.CDS.5325 or Klebsiella_michiganensis_10_5250__.RAST.CDS.4730 or Klebsiella_michiganensis_10_5250__.RAST.CDS.4748 or Klebsiella_michiganensis_10_5250__.RAST.CDS.2624 or Klebsiella_michiganensis_10_5250__.RAST.CDS.3601 or Klebsiella_michiganensis_10_5250__.RAST.CDS.5130 or Klebsiella_michiganensis_10_5250__.RAST.CDS.4913 or Klebsiella_michiganensis_10_5250__.RAST.CDS.4082 or Klebsiella_michiganensis_10_5250__.RAST.CDS.2154 | -

Genes: Klebsiella_michiganensis_10_5250__.RAST.CDS.5459, Klebsiella_michiganensis_10_5250__.RAST.CDS.3758, Klebsiella_michiganensis_10_5250__.RAST.CDS.1212, Klebsiella_michiganensis_10_5250__.RAST.CDS.3548, Klebsiella_michiganensis_10_5250__.RAST.CDS.2798, Klebsiella_michiganensis_10_5250__.RAST.CDS.5903, Klebsiella_michiganensis_10_5250__.RAST.CDS.5024, Klebsiella_michiganensis_10_5250__.RAST.CDS.3427, Klebsiella_michiganensis_10_5250__.RAST.CDS.3836, Klebsiella_michiganensis_10_5250__.RAST.CDS.4911, Klebsiella_michiganensis_10_5250__.RAST.CDS.5373, Klebsiella_michiganensis_10_5250__.RAST.CDS.808, Klebsiella_michiganensis_10_5250__.RAST.CDS.5325, Klebsiella_michiganensis_10_5250__.RAST.CDS.4730, Klebsiella_michiganensis_10_5250__.RAST.CDS.4748, Klebsiella_michiganensis_10_5250__.RAST.CDS.2624, Klebsiella_michiganensis_10_5250__.RAST.CDS.3601, Klebsiella_michiganensis_10_5250__.RAST.CDS.5130, Klebsiella_michiganensis_10_5250__.RAST.CDS.4913, Klebsiella_michiganensis_10_5250__.RAST.CDS.4082, Klebsiella_michiganensis_10_5250__.RAST.CDS.2154, Klebsiella_michiganensis_10_5250__.RAST.CDS.1213, Klebsiella_michiganensis_10_5250__.RAST.CDS.5631

Subsystem: Alanine and aspartate metabolism